Lipid metabolism > lipid trafficking
Oropetium thomaeum, MapMan bin assignment (PLAZA 5.0)

Identifier: 5.8
Parent bin: Lipid metabolism
Child terms with annotated genes: Lipid metabolism > lipid trafficking > endoplasmic reticulum-plasma membrane lipid transfer (3); Lipid metabolism > lipid trafficking > endoplasmic reticulum-plastid lipid transfer (24); Lipid metabolism > lipid trafficking > fatty acid export protein (FAX) (6); Lipid metabolism > lipid trafficking > peroxisomal fatty acid transporter (PXA1) (2); Lipid metabolism > lipid trafficking > fatty acid transporter (ABCA) (1)

Lipid metabolism > lipid trafficking > endoplasmic reticulum-plasma membrane lipid transfer (3):
Ot_Chr2_g06531, Ot_Chr4_g00855, Ot_Chr1_g11119

Lipid metabolism > lipid trafficking > endoplasmic reticulum-plastid lipid transfer (24):
Ot_Chr2_g17607, Ot_Chr1_gn31347, Ot_Chr2_g06371, Ot_Chr4_g01200, Ot_Chr6_gn37329, Ot_Chr2_gn32682, Ot_Chr3_g18024, Ot_Chr3_g10083, Ot_Chr10_gn30258, Ot_Chr1_g20990, Ot_Chr5_g03639, Ot_Chr1_g20946, Ot_Chr2_g23443, Ot_Chr4_gn35348, Ot_Chr4_g01246, Ot_Chr9_gn39274, Ot_Chr3_g09761, Ot_Chr2_g15660, Ot_Chr4_g07786, Ot_Chr2_g06391, Ot_Chr7_g16687, Ot_Chr6_g12314, Ot_Chr5_g15199, Ot_Chr6_g01579

Lipid metabolism > lipid trafficking > fatty acid export protein (FAX) (6):
Ot_Chr2_g16144, Ot_Chr3_g18710, Ot_Chr4_g26843, Ot_Chr6_g01910, Ot_Chr6_g22748, Ot_Chr7_g13481

Lipid metabolism > lipid trafficking > peroxisomal fatty acid transporter (PXA1) (2):
Ot_Chr3_g10037, Ot_Chr5_gn36265

Lipid metabolism > lipid trafficking > fatty acid transporter (ABCA) (1):
Ot_Chr9_g02377
